Galactose metabolism in Senna tora

Class: Carbohydrate metabolism. Proteins placed by automatic annotation (unreviewed entries).

Member: UDP-glucose 4-epimerase (EC 5.1.3.2). Genes: G2W53_036123 (A0A834SS49), G2W53_036924 (A0A834SWB8), G2W53_019298 (A0A834U1U6), G2W53_019468 (A0A834WRZ9), G2W53_005136 (A0A834XDZ9)
  UDP-alpha-D-glucose = UDP-alpha-D-galactose [RHEA:22168]
